A KEGG organism pathway
Organism: Curtobacterium flaccumfaciens pv. flaccumfaciens P990 (Prokaryotes > Bacteria > Actinomycetota > Curtobacterium)
Projected from a reference pathway through KEGG orthologs, so not all of it need apply to this organism.

Reactions
  Succinate + Quinone => Fumarate + Hydroquinone. Quinone + Succinate <=> Hydroquinone + Fumarate (R02164, EC 1.3.5.1). Catalysed by succinate dehydrogenase flavoprotein subunit: GBG65_00680; succinate dehydrogenase iron-sulfur subunit: GBG65_00685; succinate dehydrogenase cytochrome b subunit: sdhC (GBG65_00670); succinate dehydrogenase membrane anchor subunit: sdhD (GBG65_00675).

Other genes on the map
  GBG65_03195: NAD(P)/FAD-dependent oxidoreductase [K03885; EC 1.6.5.9]
  GBG65_11045: FAD-dependent oxidoreductase [K03885; EC 1.6.5.9]
  GBG65_15350: FAD-dependent oxidoreductase [K03885; EC 1.6.5.9]
  GBG65_15550: Rieske 2Fe-2S domain-containing protein [K03890; EC 7.1.1.8]
  GBG65_15555: ubiquinol-cytochrome c reductase cytochrome b subunit [K03891; EC 7.1.1.8]
  GBG65_15545: cytochrome c [K03889; EC 7.1.1.8]
  GBG65_15165: protoheme IX farnesyltransferase [K02257; EC 2.5.1.141]
  GBG65_20755: cytochrome c oxidase subunit 4 [K27109; EC 7.1.1.9]
  GBG65_15540: heme-copper oxidase subunit III [K02276; EC 7.1.1.9]
  ctaD (GBG65_17490): cytochrome c oxidase subunit I [K02274; EC 7.1.1.9]
  coxB (GBG65_17495): cytochrome c oxidase subunit II [K02275; EC 7.1.1.9]
  GBG65_15170: heme A synthase [K02259; EC 1.17.99.9]
  GBG65_17445: cytochrome ubiquinol oxidase subunit I [K00425; EC 7.1.1.7]
  cydB (GBG65_17440): cytochrome d ubiquinol oxidase subunit II [K00426; EC 7.1.1.7]
  GBG65_14560: F0F1 ATP synthase subunit alpha [K02111; EC 7.1.2.2, 7.2.2.1]
  atpD (GBG65_14570): F0F1 ATP synthase subunit beta [K02112; EC 7.1.2.2, 7.2.2.1]
  GBG65_14565: F0F1 ATP synthase subunit gamma [K02115]
  GBG65_14555: F0F1 ATP synthase subunit delta [K02113]
  GBG65_20470: F0F1 ATP synthase subunit epsilon [K02114]
  atpB (GBG65_14540): F0F1 ATP synthase subunit A [K02108]
  GBG65_14550: F0F1 ATP synthase subunit B [K02109]
  atpE (GBG65_14545): ATP synthase F0 subunit C [K02110]
  GBG65_07605: inorganic diphosphatase [K01507; EC 3.6.1.1]
  GBG65_18435: inorganic diphosphatase [K01507; EC 3.6.1.1]
  GBG65_04695: RNA degradosome polyphosphate kinase [K00937; EC 2.7.4.1]
  ppk2 (GBG65_07885): polyphosphate kinase 2 [K22468; EC 2.7.4.34]

Name of this pathway: Oxidative phosphorylation - Curtobacterium flaccumfaciens pv. flaccumfaciens P990
KEGG pathway cqf00190
Class: Metabolism > Energy metabolism

Modules complete in this genome
  Succinate dehydrogenase, prokaryotes (M00149)
  Cytochrome bc1 complex respiratory unit (M00151)
  Cytochrome c oxidase, prokaryotes (M00155)
  F-type ATPase, prokaryotes and chloroplasts (M00157)
